External stimuli response > temperature > heat response > monogalactosyldiacylglycerol lipase (HIL1)
Zostera marina, MapMan bin assignment (PLAZA 5.0)

Identifier: 26.4.2.2
Parent bin: External stimuli response > temperature > heat response

Genes assigned to this bin (1):
- Zosma01g38160
